A KEGG organism pathway
Organism: Alicycliphilus denitrificans BC (Prokaryotes > Bacteria > Betaproteobacteria > Alicycliphilus)
The steps and any description are KEGG's general ones. This genome's genes are matched to them by orthology.

## Reactions
  4-Maleylacetoacetate <=> 4-Fumarylacetoacetate (R03181, EC 5.2.1.2). Catalysed by maleylacetoacetate isomerase: Alide_1765, Alide_2258.
  4-Fumarylacetoacetate => Fumarate + Acetoacetate. Acetoacetate + Fumarate <=> 4-Fumarylacetoacetate + H2O (R01364, EC 3.7.1.2). Catalysed by fumarylacetoacetate (FAA) hydrolase: Alide_0519, Alide_1766.
  Acrylamide => Acrylic acid. Acrylic acid + Ammonia <=> Acrylamide + H2O (R05551, EC 3.5.1.4). Catalysed by amidase: Alide_3239.
  3-Vinylcatechol => 2-Hydroxy-6-oxoocta-2,4,7-trienoate. 3-Vinylcatechol + Oxygen <=> 2-Hydroxy-6-oxoocta-2,4,7-trienoate (R05404, EC 1.13.11.2). Catalysed by catechol 2,3-dioxygenase: Alide_0330.
  2-Hydroxy-6-oxoocta-2,4,7-trienoate => Acrylic acid + 2-Hydroxy-2,4-pentadienoate. 2-Hydroxy-6-oxoocta-2,4,7-trienoate + H2O <=> 2-Hydroxy-2,4-pentadienoate + Acrylic acid (R05362, EC 3.7.1.9). Catalysed by 2-hydroxymuconate-semialdehyde hydrolase: Alide_0336.
  2-Phenylacetamide => Phenylacetic acid. 2-Phenylacetamide + H2O <=> Phenylacetic acid + Ammonia (R02540, EC 3.5.1.4). Catalysed by amidase: Alide_3239.

Name of this pathway: Styrene degradation - Alicycliphilus denitrificans BC
KEGG pathway adn00643
Class: Metabolism > Xenobiotics biodegradation and metabolism
